Proteasomal Pup-dependent pathway in Actinacidiphila alni

Class: Protein degradation. Proteins placed by automatic annotation (unreviewed entries).

Other members. Genes: prcB (SAMN05216251_11125, A0A1I2HIF2), pafA (SAMN05216251_11121, A0A1I2HJ12), pup (SAMN05216251_11126, A0A1I2HJA2), prcA (SAMN05216251_11124, A0A1I2HL05)
